Protoporphyrin-IX biosynthesis in Corvus moneduloides

Class: Porphyrin-containing compound metabolism. Proteins placed by automatic annotation (unreviewed entries).

Sub-pathway: 5-aminolevulinate from glycine
Step 1 of 1: 5-aminolevulinate synthase (EC 2.3.1.37). Genes: ALAS1 (A0A851W342)
  succinyl-CoA + glycine + H(+) = 5-aminolevulinate + CO2 + CoA [RHEA:12921]

Sub-pathway: coproporphyrinogen-III from 5-aminolevulinate
Step 1 of 4: porphobilinogen synthase (EC 4.2.1.24). Genes: ALAD (A0A8C3D1U0)
  2 5-aminolevulinate = porphobilinogen + 2 H2O + H(+) [RHEA:24064]
Step 3 of 4: uroporphyrinogen-III synthase (EC 4.2.1.75). Genes: UROS (A0A8C3DB01)
  hydroxymethylbilane = uroporphyrinogen III + H2O [RHEA:18965]
Step 4 of 4: uroporphyrinogen decarboxylase (EC 4.1.1.37). Genes: UROD (A0A8C3H253)
  uroporphyrinogen III + 4 H(+) = coproporphyrinogen III + 4 CO2 [RHEA:19865]
  uroporphyrinogen I + 4 H(+) = coproporphyrinogen I + 4 CO2 [RHEA:31239]

Sub-pathway: protoporphyrinogen-IX from coproporphyrinogen-III (O2 route)
Step 1 of 1: coproporphyrinogen oxidase (EC 1.3.3.3). Genes: CPOX (A0A8C3EF42)
  coproporphyrinogen III + O2 + 2 H(+) = protoporphyrinogen IX + 2 CO2 + 2 H2O [RHEA:18257]
